Gut microbiome atlas model msp_1997: D-Alanine metabolism
Organism: unclassified Ruminococcaceae (metagenomic species pangenome msp_1997)
3 reactions.
The model file names no subsystems; reactions are grouped by the subsystem or pathway that their identifiers have in BiGG, VMH, KEGG or MetaCyc, so a group may be only a fragment of its pathway.

- L-Alanine ⇌ D-Alanine in the cytosol. L-Alanine racemase (EC 5.1.1.1), no gene assigned.
- 2-Oxoglutarate + D-Alanine ⇌ Pyruvate + D-Glutamate in the cytosol. D-Alanine:2-oxoglutarate aminotransferase (EC 2.6.1.21), no gene assigned.
- ATP + 2 D-Alanine → ADP + Phosphate + H+ + Ala-Ala in the cytosol. D-AlanineD-Alanine ligase (ADP-forming) (EC 6.3.2.4), no gene assigned.